A KEGG organism pathway
Organism: Pigmentiphaga sp. H8 (Prokaryotes > Bacteria > Betaproteobacteria > Pigmentiphaga)
Genes are placed on KEGG's reference pathway by orthology. The organism may not use every step.

Genes:
EGT29_12905: Ku protein [K10979]
ligD (EGT29_12900): DNA ligase D [K01971; EC 6.5.1.1]

This pathway is Non-homologous end-joining - Pigmentiphaga sp. H8.
KEGG pathway pig03450
Class: Genetic Information Processing > Replication and repair

Nonhomologous end joining (NHEJ) eliminates DNA double-strand breaks (DSBs) by direct ligation. NHEJ involves binding of the KU heterodimer to double-stranded DNA ends, recruitment of DNA-PKcs (MRX complex in yeast), processing of ends, and recruitment of the DNA ligase IV (LIG4)-XRCC4 complex, which brings about ligation. A recent study shows that bacteria accomplish NHEJ using just two proteins (Ku and DNA ligase), whereas eukaryotes require many factors. NHEJ repairs DSBs at all stages of the cell cycle, bringing about the ligation of two DNA DSBs without the need for sequence homology, and so is error-prone.
